Organism: Hansschlegelia beijingensis. Proteins placed by automatic annotation (unreviewed entries).

Sub-pathway: glycolate from 2-phosphoglycolate
Step 1 of 1: phosphoglycolate phosphatase (EC 3.1.3.18). Genes: GGR24_003195 (A0A7W6D238)
  2-phosphoglycolate + H2O = glycolate + phosphate [RHEA:14369]

Pathway: glycolate biosynthesis (organic acid metabolism) in Hansschlegelia beijingensis.
